Pathway: Lipopolysaccharide biosynthesis - Desulfovibrio mangrovi
KEGG pathway psyf00540
Organism: Desulfovibrio mangrovi (Prokaryotes > Bacteria > Thermodesulfobacteriota > Desulfovibrio)
Projected from a reference pathway through KEGG orthologs, so not all of it need apply to this organism.
Only part of this genome's gene assignments is listed here.
Class: Metabolism > Glycan biosynthesis and metabolism

KDO2-lipid A biosynthesis, Raetz pathway, LpxL-LpxM type (module M00060, partly present):
Step 1: UDP-N-acetyl-alpha-D-glucosamine => UDP-3-O-(3-hydroxytetradecanoyl)-N-acetylglucosamine. (3R)-3-Hydroxytetradecanoyl-[acyl-carrier protein] + UDP-N-acetyl-alpha-D-glucosamine <=> Acyl-carrier protein + UDP-3-O-(3-hydroxytetradecanoyl)-N-acetylglucosamine (R04567, EC 2.3.1.129). Catalysed by UDP-N-acetylglucosamine acyltransferase: lpxA (N1030_07925).
Step 2: UDP-3-O-(3-hydroxytetradecanoyl)-N-acetylglucosamine => UDP-3-O-(3-hydroxytetradecanoyl)-D-glucosamine. UDP-3-O-(3-hydroxytetradecanoyl)-N-acetylglucosamine + H2O <=> UDP-3-O-(3-hydroxytetradecanoyl)-D-glucosamine + Acetate (R04587, EC 3.5.1.108). Catalysed by UDP-3-O-[3-hydroxymyristoyl] N-acetylglucosamine deacetylase: lpxC (N1030_16195).
Step 3: UDP-3-O-(3-hydroxytetradecanoyl)-D-glucosamine => UDP-2,3-bis(3-hydroxytetradecanoyl)glucosamine. UDP-3-O-(3-hydroxytetradecanoyl)-D-glucosamine + (3R)-3-Hydroxytetradecanoyl-[acyl-carrier protein] <=> UDP-2,3-bis(3-hydroxytetradecanoyl)glucosamine + Acyl-carrier protein (R04550, EC 2.3.1.191). Catalysed by UDP-3-O-[3-hydroxymyristoyl] glucosamine N-acyltransferase: lpxD (N1030_07935).
Step 4: UDP-2,3-bis(3-hydroxytetradecanoyl)glucosamine => Lipid X. UDP-2,3-bis(3-hydroxytetradecanoyl)glucosamine + H2O <=> UMP + Lipid X (R04549, EC 3.6.1.54). Catalysed by UDP-2,3-diacylglucosamine hydrolase: lpxI (N1030_07920).
Step 5: UDP-2,3-bis(3-hydroxytetradecanoyl)glucosamine + Lipid X => Lipid A disaccharide. UDP-2,3-bis(3-hydroxytetradecanoyl)glucosamine + Lipid X <=> UDP + Lipid A disaccharide (R04606, EC 2.4.1.182). Catalysed by lipid-A-disaccharide synthase: lpxB (N1030_06305).
Step 6: Lipid A disaccharide => 2,3,2'3'-Tetrakis(3-hydroxytetradecanoyl)-D-glucosaminyl-1,6-beta-D-glucosamine 1,4'-bisphosphate. ATP + Lipid A disaccharide <=> ADP + 2,3,2'3'-Tetrakis(3-hydroxytetradecanoyl)-D-glucosaminyl-1,6-beta-D-glucosamine 1,4'-bisphosphate (R04657, EC 2.7.1.130). Catalysed by tetraacyldisaccharide 4'-kinase: lpxK (N1030_07820).
Step 7: 2,3,2'3'-Tetrakis(3-hydroxytetradecanoyl)-D-glucosaminyl-1,6-beta-D-glucosamine 1,4'-bisphosphate => 3-Deoxy-D-manno-octulosonyl-lipid IV(A). 2,3,2'3'-Tetrakis(3-hydroxytetradecanoyl)-D-glucosaminyl-1,6-beta-D-glucosamine 1,4'-bisphosphate + CMP-3-deoxy-D-manno-octulosonate <=> 3-Deoxy-D-manno-octulosonyl-lipid IV(A) + CMP (R04658, EC 2.4.99.12). Catalysed by 3-deoxy-D-manno-octulosonic-acid transferase: N1030_11590.
Step 8: 3-Deoxy-D-manno-octulosonyl-lipid IV(A) => KDO2-lipid IVA. 3-Deoxy-D-manno-octulosonyl-lipid IV(A) + CMP-3-deoxy-D-manno-octulosonate <=> KDO2-lipid IVA + CMP (R05074, EC 2.4.99.13). Catalysed by 3-deoxy-D-manno-octulosonic-acid transferase: N1030_11590.
Step 9: KDO2-lipid IVA => Lauroyl-KDO2-lipid IV(A). Dodecanoyl-[acyl-carrier protein] + KDO2-lipid IVA <=> Lauroyl-KDO2-lipid IV(A) + Acyl-carrier protein (R05146, EC 2.3.1.241). Catalysed by Kdo2-lipid IVA lauroyltransferase/acyltransferase: N1030_04720.
Step 10: Lauroyl-KDO2-lipid IV(A) => KDO2-lipid A. Reaction R05075.

Further reactions:
Octadecanoyl-[acyl-carrier protein] + H. pylori KDO2-lipid IVA <=> Stearoyl-KDO2-lipid IVA + Acyl-carrier protein (R12193, EC 2.3.1.-). Catalysed by Kdo2-lipid IVA lauroyltransferase/acyltransferase: N1030_04720.
3-Deoxy-D-manno-octulosonyl-lipid IV(A) + CMP-3-deoxy-D-manno-octulosonate <=> Di[3-deoxy-D-manno-octulosonyl]-lipid IV(A) + CMP (R06285, EC 2.4.99.13). Catalysed by 3-deoxy-D-manno-octulosonic-acid transferase: N1030_11590.

Other genes on the map:
N1030_02830: glycosyltransferase family 9 protein [K02843; EC 2.4.99.24]
